Clade-specific metabolism > Brassicaceae > glucosinolate biosynthesis > benzenic and indolic core structure > phenylalanine N-monooxygenase
Durio zibethinus, MapMan bin assignment (PLAZA 5.0)

Identifier: 30.1.1.6.1
Parent bin: Clade-specific metabolism > Brassicaceae > glucosinolate biosynthesis > benzenic and indolic core structure

Genes assigned to this bin (5):
Duzib106G0064, Duzib106G0179, Duzib106G0258, Duzib114G0202, Duzib114G0758
